Organism: Fusarium mexicanum. Proteins placed by automatic annotation (unreviewed entries).

Sub-pathway: (S)-allantoin from urate
Step 1 of 3: factor independent urate hydroxylase (EC 1.7.3.3). Genes: FMEXI_9148 (A0A8H5MQW4)
  urate + O2 + H2O = 5-hydroxyisourate + H2O2 [RHEA:21368]

Pathway: urate degradation (purine metabolism) in Fusarium mexicanum.
